5-phospho-alpha-D-ribose 1-diphosphate biosynthesis in Maribrevibacterium harenarium

Class: Metabolic intermediate biosynthesis. Proteins placed by automatic annotation (unreviewed entries).

Sub-pathway: 5-phospho-alpha-D-ribose 1-diphosphate from D-ribose 5-phosphate (route I)
Step 1 of 1: ribose-phosphate diphosphokinase (EC 2.7.6.1). Genes: prs (FJM67_03845, A0A501X2Q2)
  D-ribose 5-phosphate + ATP = 5-phospho-alpha-D-ribose 1-diphosphate + AMP + H(+) [RHEA:15609]
